One subsystem of ecModel (Yeast-Species-GEMs, ec_Komagataella_pastoris_GEM), a genome-scale metabolic model of Komagataella pastoris (genes given as their S. cerevisiae orthologs): 23 reactions and 10 genes.

- H2O + oxygen + trimethylenediamine -> 3-aminopropanal + ammonium + hydrogen peroxide in the cytoplasm. primary-amine oxidase (EC 1.4.3.21, 1.4.3.22), encoded by PAS_chr4_0621 or PAS_chr1-4_0442.
- 3-aminopropanal + H2O + NAD -> pmet_r_0172 in the cytoplasm. aldehyde dehydrogenase (3-aminopropanal, NAD) (arm), encoded by HFD1 [YMR110C] or ALD2 [YMR170C].
- pmet_r_0172 + 1.1574e-06 prot_Q04458 -> beta-alanine + 2 H+ + NADH in the cytoplasm. aldehyde dehydrogenase (3-aminopropanal, NAD) (No1), encoded by HFD1 [YMR110C].
- (R)-pantoate + ATP + beta-alanine + 1.2513e-05 prot_P24384 -> (R)-pantothenate + AMP + diphosphate + H+ in the cytoplasm. pantothenate synthase (No1), encoded by PRP22 [YER013W].
- pmet_r_0172 + 1.1574e-06 prot_P47771 -> beta-alanine + 2 H+ + NADH in the cytoplasm. aldehyde dehydrogenase (3-aminopropanal, NAD) (No2), encoded by ALD2 [YMR170C].
- acetaldehyde + H2O + NADP(+) + 7.7375e-06 prot_P40047 -> acetate + 2 H+ + NADPH in the cytoplasm. aldehyde dehydrogenase (acetaldehyde, NADP) (No1), encoded by ALD5 [YER073W].
- acetaldehyde [mitochondrion] + H2O [mitochondrion] + NAD [mitochondrion] + 7.7375e-06 prot_P40047 [cytoplasm] -> acetate [mitochondrion] + 2 H+ [mitochondrion] + NADH [mitochondrion]. aldehyde dehydrogenase (acetylaldehyde, NAD) (No1), encoded by ALD5 [YER073W].
- acetaldehyde [mitochondrion] + H2O [mitochondrion] + NADP(+) [mitochondrion] + 7.7375e-06 prot_P40047 [cytoplasm] -> acetate [mitochondrion] + 2 H+ [mitochondrion] + NADPH [mitochondrion]. aldehyde dehydrogenase (acetylaldehyde, NADP) (No1), encoded by ALD5 [YER073W].
- H2O [mitochondrion] + indol-3-ylacetaldehyde [mitochondrion] + NAD [mitochondrion] + 5.2411e-06 prot_P40047 [cytoplasm] -> 2 H+ [mitochondrion] + indole-3-acetate [mitochondrion] + NADH [mitochondrion]. aldehyde dehydrogenase (indole-3-acetaldehyde, NAD) (No1), encoded by ALD5 [YER073W].
- H2O + indol-3-ylacetaldehyde + NADP(+) + 5.2411e-06 prot_P40047 -> 2 H+ + indole-3-acetate + NADPH in the cytoplasm. aldehyde dehydrogenase (indole-3-acetaldehyde, NADP) (No1), encoded by ALD5 [YER073W].
- H2O [mitochondrion] + indol-3-ylacetaldehyde [mitochondrion] + NADP(+) [mitochondrion] + 5.2411e-06 prot_P40047 [cytoplasm] -> 2 H+ [mitochondrion] + indole-3-acetate [mitochondrion] + NADPH [mitochondrion]. aldehyde dehydrogenase (indole-3-acetaldehyde, NADP) (No1), encoded by ALD5 [YER073W].
- H2O + NAD + phenylacetaldehyde + 5.5556e-06 prot_P47771 -> 2 H+ + NADH + phenylacetic acid in the cytoplasm. aldehyde dehydrogenase (phenylacetaldehyde, NAD) (No1), encoded by ALD2 [YMR170C].
- 4-aminobutanal [mitochondrion] + H2O [mitochondrion] + NAD [mitochondrion] + 5.2411e-06 prot_P40047 [cytoplasm] -> gamma-aminobutyrate [mitochondrion] + 2 H+ [mitochondrion] + NADH [mitochondrion]. Aminobutyraldehyde dehydrogenase (No1), encoded by ALD5 [YER073W].
- H2O + N(1)-acetylspermine + oxygen + 5.6689e-06 prot_P50264 -> 3-aminopropanal + hydrogen peroxide + N(1)-acetylspermidine in the cytoplasm. poylamine oxidase (No1), encoded by FMS1 [YMR020W].
- H2O + N(1)-acetylspermidine + oxygen + 5.6689e-06 prot_P50264 -> 3-aminopropanal + hydrogen peroxide + N-acetylputrescine in the cytoplasm. polyamine oxidase (No1), encoded by FMS1 [YMR020W].
- H2O + oxygen + spermine + 7.1225e-06 prot_P50264 -> 3-aminopropanal + hydrogen peroxide + spermidine in the cytoplasm. poylamine oxidase (No1), encoded by FMS1 [YMR020W].
- putrescine + S-adenosylmethioninamine + 1.2237e-05 prot_Q12074 -> 5'-S-methyl-5'-thioadenosine + H+ + spermidine in the cytoplasm. spermidine synthase (No1), encoded by SPE3 [YPR069C].
- acetaldehyde + H2O + NAD -> pmet_r_2116 in the cytoplasm. acetaldehyde dehydrogenase (arm), encoded by HFD1 [YMR110C] or ALD2 [YMR170C] or ALD5 [YER073W].
- 1.1574e-06 prot_Q04458 + pmet_r_2116 -> acetate + H+ + NADH in the cytoplasm. acetaldehyde dehydrogenase (No1), encoded by HFD1 [YMR110C].
- 1.1574e-06 prot_P47771 + pmet_r_2116 -> acetate + H+ + NADH in the cytoplasm. acetaldehyde dehydrogenase (No2), encoded by ALD2 [YMR170C].
- 7.7375e-06 prot_P40047 + pmet_r_2116 -> acetate + H+ + NADH in the cytoplasm. acetaldehyde dehydrogenase (No3), encoded by ALD5 [YER073W].
- 2-oxoglutarate + gamma-aminobutyrate + 5.8603e-06 prot_P17649 -> L-glutamate + succinic semialdehyde in the cytoplasm. 4-aminobutyrate transaminase (No1), encoded by UGA1 [YGR019W].
- H+ + L-glutamate + 4.6874e-06 prot_Q04792 -> CO2 + gamma-aminobutyrate in the cytoplasm. glutamate decarboxylase (No1), encoded by GAD1 [YMR250W].

Subsystem: beta-Alanine metabolism